# Araip.Q1LNW targets

Organism: Arachis ipaensis
Source: PlantRegMap
Method: promoter motif matches that lie in conserved elements or pass the FunTFBS conservation filter

Targets with a functional binding site (FunTFBS) (57):
Araip.03FDB, Araip.15HZ6, Araip.1875T, Araip.1HV1C, Araip.21TTJ, Araip.2T8Z2, Araip.34S35, Araip.3LR0U, Araip.3X7Z2, Araip.4EY32, Araip.54CFM, Araip.569RT, Araip.78PBK, Araip.8UW4J, Araip.9ZI4V, Araip.A6M6K, Araip.AU2SU, Araip.C0Q51, Araip.C5XGE, Araip.CP4FG, Araip.D2ZAZ, Araip.DMI2F, Araip.DV8IK, Araip.DYJ2G, Araip.EVL3M,
Araip.F3NB4, Araip.FR39D, Araip.G4ZCV, Araip.GFX74, Araip.GMD2H, Araip.H1BB4, Araip.JY8N5, Araip.KD1GL, Araip.L2SQL, Araip.L7NBZ, Araip.M1CIY, Araip.M5K02, Araip.MC1RS, Araip.P2PYR, Araip.PJ7I4, Araip.PQA2W, Araip.Q7WA8, Araip.R1RQ4, Araip.RNV93, Araip.SE3MC, Araip.SRQ5U, Araip.T7FES, Araip.TDZ3S, Araip.UDU7A, Araip.UNK6B,
Araip.USZ9P, Araip.UT6J6, Araip.V5K8G, Araip.VS99S, Araip.W5EI6, Araip.XV8MW, Araip.ZRM0X

Targets with a motif in a conserved element (673):
Araip.EH219, Araip.9AX2L, Araip.23I46, Araip.GWJ4J, Araip.X50TB, Araip.8I166, Araip.3V93V, Araip.L3J2U, Araip.L66A6, Araip.965E5, Araip.Y6QH4, Araip.KU4XK, Araip.RRM92, Araip.MV3TP, Araip.DE8MF, Araip.EJV19, Araip.Y68AR, Araip.73H8U, Araip.7P1LT, Araip.5UF8N, Araip.2DW26, Araip.U5JM0, Araip.XW60C, Araip.39MA5, Araip.9739U,
Araip.9SP7M, Araip.ZZU03, Araip.GGJ75, Araip.TPJ9B, Araip.V7BYX, Araip.5T5JE, Araip.03ZTM, Araip.UIR82, Araip.Z5C3W, Araip.KF2FW, Araip.PZ3FG, Araip.Q8RZ8, Araip.LM9A4, Araip.PB3YQ, Araip.4UU7U, Araip.AXD2M, Araip.5Q814, Araip.Q2YXS, Araip.XB7AS, Araip.C8GM3, Araip.3K0PR, Araip.L02B7, Araip.FM4II, Araip.6K7IA, Araip.S75SQ,
Araip.21SG0, Araip.37S9E, Araip.X7Z10, Araip.27I5U, Araip.KG67D, Araip.KI3H8, Araip.I1HI9, Araip.3SL7S, Araip.QVJ1V, Araip.FVJ3V, Araip.29I5D, Araip.S8YK9, Araip.W7AGI, Araip.31654, Araip.M0ERV, Araip.PA8M2, Araip.V0SMJ, Araip.F7BS5, Araip.RMF9N, Araip.EE8L6, Araip.2S8VQ, Araip.WQD0Q, Araip.47TXA, Araip.Z6UI1, Araip.I6CDI,
Araip.0BB7B, Araip.HD8AG, Araip.T38YK, Araip.53MMF, Araip.QYH1X, Araip.HTA2M, Araip.M9LG8, Araip.73DXU, Araip.7BY41, Araip.GU37A, Araip.ICD4Z, Araip.LCL9M, Araip.GK0QP, Araip.GMR48, Araip.17822, Araip.D69IY, Araip.NC8WJ, Araip.83ZMU, Araip.R8R5W, Araip.VAV3K, Araip.Q9XSC, Araip.M2SQ3, Araip.L66QB, Araip.8MM95, Araip.9PT7E,
Araip.JG1MS, Araip.R7K2T, Araip.360A5, Araip.Q5RAQ, Araip.2L6KD, Araip.H4YUS, Araip.IR5D5, Araip.0B3EJ, Araip.GY81Z, Araip.NK3C5, Araip.3LM6Y, Araip.A9H3K, Araip.WI34W, Araip.DU9N2, Araip.Y4DBT, Araip.FJG2S, Araip.5I87W, Araip.S39GR, Araip.FGX0V, Araip.HEW13, Araip.A44XI, Araip.V2PZ0, Araip.KH8KL, Araip.ZJ8ZP, Araip.W9LDE,
Araip.075RC, Araip.72N6Y, Araip.RNC6M, Araip.NVJ9Q, Araip.IZ69Y, Araip.BIX5A, Araip.JQ2XS, Araip.KP6L7, Araip.84XJ6, Araip.S7EMP, Araip.PJ16E, Araip.80Y3N, Araip.VHQ6E, Araip.62AFJ, Araip.2W8AY, Araip.U701X, Araip.3R5R7, Araip.KU884, Araip.JP66B, Araip.JNP77, Araip.J1Q2N, Araip.5HK6K, Araip.K3SGA, Araip.K5VKJ, Araip.R5HW4,
Araip.53EWD, Araip.2Y1DD, Araip.CDX9M, Araip.PN75Z, Araip.F3L7U, Araip.0H44R, Araip.E1HVW, Araip.V8CRC, Araip.X1TLV, Araip.V5VSU, Araip.233C9, Araip.U4Z8Q, Araip.NCB88, Araip.88RV1, Araip.3Q3IL, Araip.B0NA7, Araip.29BR9, Araip.CP17Q, Araip.L9EW3, Araip.VC3BC, Araip.RKA1Y, Araip.83G0C, Araip.0RS02, Araip.LVV0R, Araip.DH1Z0,
Araip.U442X, Araip.Z7CRI, Araip.JE716, Araip.N7P6W, Araip.IC9FD, Araip.5ED3F, Araip.NR67D, Araip.NRD2A, Araip.X4E89, Araip.RBM3P, Araip.B5M84, Araip.UK2VD, Araip.L29N6, Araip.TH8CG, Araip.V50V7, Araip.49E7A, Araip.NZ5TE, Araip.G5FLL, Araip.5F544, Araip.Z1V0L, Araip.JCC5Q, Araip.W9Q62, Araip.8K3XV, Araip.69J63, Araip.0B2S6,
Araip.EHL7Q, Araip.3KU1V, Araip.XB42S, Araip.1196H, Araip.NA2UP, Araip.W94MZ, Araip.11A9H, Araip.DW1CY, Araip.CRX3T, Araip.70EJ3, Araip.0CK4I, Araip.DU1ZD, Araip.SI2D9, Araip.30SUW, Araip.SVY14, Araip.J5AQH, Araip.Y0G52, Araip.PMF1S, Araip.RB84H, Araip.I4GZH, Araip.MAF20, Araip.Z39NZ, Araip.9K299, Araip.W6DN0, Araip.YXX9G,
Araip.AF2L5, Araip.Z0JBJ, Araip.ZB5LG, Araip.KM0ZG, Araip.6QH5T, Araip.QYZ6U, Araip.G6I0D, Araip.51EE2, Araip.KL088, Araip.YJ68E, Araip.KLD9K, Araip.D0YN7, Araip.WH0TS, Araip.NN8JZ, Araip.YX6N8, Araip.948YT, Araip.3HC99, Araip.MF1JT, Araip.P79E0, Araip.ZW47X, Araip.4PT6K, Araip.8Z7ED, Araip.R9GV6, Araip.J1DDL, Araip.81KWU,
Araip.960RF, Araip.FR26E, Araip.YYW3B, Araip.R5W4R, Araip.3NR4N, Araip.NNI43, Araip.TW7PL, Araip.2994S, Araip.TG5CE, Araip.K5E9Q, Araip.LA28X, Araip.W2ENF, Araip.L79BX, Araip.1MT39, Araip.57TBT, Araip.36I48, Araip.L4H9I, Araip.7M5S5, Araip.VS29P, Araip.J385S, Araip.09B71, Araip.ZJN5R, Araip.C8XNH, Araip.JYT9K, Araip.J2JYZ,
Araip.H5UA4, Araip.LI1DI, Araip.YIH0B, Araip.3Y03H, Araip.JJ685, Araip.3TC6E, Araip.II3W5, Araip.RB9A1, Araip.GFX1Q, Araip.I55WQ, Araip.31AMH, Araip.E3A5Q, Araip.S0LKT, Araip.KSK0M, Araip.9J1EH, Araip.A76HS, Araip.S0PAC, Araip.6682F, Araip.VPV17, Araip.NNX3U, Araip.09BNR, Araip.3R87M, Araip.HRR0E, Araip.G45LY, Araip.GC0HR,
Araip.SU2Z0, Araip.1N91A, Araip.40I1A, Araip.TX94X, Araip.CT3SL, Araip.64DU2, Araip.QR1WR, Araip.5QN46, Araip.F50TT, Araip.YYL10, Araip.BS911, Araip.8M1JQ, Araip.4N8R3, Araip.X68T0, Araip.KX7T5, Araip.JZ2MI, Araip.CS8U0, Araip.BF05V, Araip.YCD9D, Araip.CA56R, Araip.FI70A, Araip.HVG2P, Araip.8GW84, Araip.Q85BZ, Araip.GE9LX,
Araip.V118C, Araip.KD0LL, Araip.0YG9Z, Araip.B1SJG, Araip.E58R7, Araip.H2R1H, Araip.RY3I3, Araip.U7MDV, Araip.A753G, Araip.C3T19, Araip.CFV2T, Araip.C5U3A, Araip.3HR93, Araip.D4XJ8, Araip.IT9LR, Araip.CMJ6A, Araip.DBT6L, Araip.2VT5V, Araip.PBT3B, Araip.04UXT, Araip.5FB8R, Araip.11ACR, Araip.22BPB, Araip.L799T, Araip.H65P0,
Araip.ASI1R, Araip.KC42J, Araip.5P1A1, Araip.LTH59, Araip.7XZ0X, Araip.5ZK2C, Araip.K4F82, Araip.GD26H, Araip.V4QTU, Araip.E75HV, Araip.SRP5E, Araip.UV5AF, Araip.C22VI, Araip.8WT36, Araip.DD0PI, Araip.CWJ8Y, Araip.FH0YG, Araip.3W1Q0, Araip.L6R3X, Araip.Y26QH, Araip.UPR4S, Araip.3CY67, Araip.QGS4Z, Araip.GH0UH, Araip.872NE,
Araip.60PQI, Araip.E490N, Araip.A5E0H, Araip.CZ98B, Araip.7FF6A, Araip.G7685, Araip.V3WGE, Araip.BNZ9Z, Araip.Z5AWA, Araip.UI6SG, Araip.BQZ78, Araip.RPE5K, Araip.K3GN3, Araip.44SH7, Araip.4KS5C, Araip.RR6QJ, Araip.A5UXT, Araip.JS4CC, Araip.5MW6R, Araip.P1N5F, Araip.G5SR2, Araip.K7ZDH, Araip.ZGK4D, Araip.N335X, Araip.1626V,
Araip.EB7GH, Araip.NX52R, Araip.7IA97, Araip.58L40, Araip.2Z47W, Araip.TYP36, Araip.JB6HG, Araip.H8AK6, Araip.FP48V, Araip.5EZ9V, Araip.Y4NVI, Araip.2CH00, Araip.H3PA0, Araip.BM48K, Araip.TQ2BR, Araip.Z8XHF, Araip.HGV90, Araip.NJ6M2, Araip.5YZ6X, Araip.X1F3R, Araip.WS5LT, Araip.LP6S7, Araip.RH9HK, Araip.C7PJE, Araip.HYG6U,
Araip.X1JW7, Araip.Q7E6I, Araip.66C7B, Araip.ZF8SH, Araip.45CYE, Araip.Y0C4V, Araip.LT30A, Araip.R56T8, Araip.EY6EY, Araip.58R1I, Araip.M80JR, Araip.2RR3J, Araip.AW51S, Araip.7LL4F, Araip.YL5Y5, Araip.VU14U, Araip.K3I8J, Araip.RUB1C, Araip.P2E78, Araip.F39TQ, Araip.L41I0, Araip.VZF8R, Araip.K2TUF, Araip.LVU2P, Araip.P78H4,
Araip.3GL3Z, Araip.RK1ZX, Araip.JP9IG, Araip.A515G, Araip.3NN3F, Araip.J7KW7, Araip.2BE6W, Araip.2CQ3T, Araip.4A6MW, Araip.63YUF, Araip.V9S7Z, Araip.G8F4I, Araip.I4RF4, Araip.U4L5X, Araip.618IQ, Araip.2ME7F, Araip.H8L31, Araip.15H5I, Araip.2DS4B, Araip.90CRA, Araip.I3ZKC, Araip.FSX3A, Araip.I2R6G, Araip.S3X4J, Araip.1S2UY,
Araip.Y83VE, Araip.CK179, Araip.5Q8D3, Araip.7Z91J, Araip.I3PYA, Araip.A58ZT, Araip.AFG7C, Araip.9BY7Y, Araip.R7LB3, Araip.M2BYP, Araip.JC0QM, Araip.2JL1R, Araip.5F92Y, Araip.47948, Araip.S78WF, Araip.77H1W, Araip.Z4GGM, Araip.87D88, Araip.M666C, Araip.WQT6M, Araip.HG5A7, Araip.MPM2A, Araip.C95X7, Araip.HKY3P, Araip.QUM0L,
Araip.9WL53, Araip.X2KK1, Araip.SKR9D, Araip.E4PST, Araip.E0IYQ, Araip.PE92M, Araip.T7GHK, Araip.8Y9NU, Araip.D9D6E, Araip.65A3I, Araip.M6J1J, Araip.9V46Z, Araip.L0UD1, Araip.TVT35, Araip.424J8, Araip.50WPX, Araip.K9GJK, Araip.J1P7M, Araip.NH7FL, Araip.3GK67, Araip.FBR1Z, Araip.99AMZ, Araip.X5UU2, Araip.LT700, Araip.NH4AA,
Araip.JIJ0Q, Araip.5RQ8I, Araip.H1W3S, Araip.106X6, Araip.HD59T, Araip.AQZ30, Araip.PGY1X, Araip.49S7T, Araip.A7YPK, Araip.5X9ZC, Araip.SG5JN, Araip.F7M4C, Araip.7C4WW, Araip.CF54H, Araip.VI1L1, Araip.NA7L3, Araip.G0Q9N, Araip.N4LT7, Araip.9S8Y0, Araip.W932V, Araip.50RYR, Araip.EU4W3, Araip.N419E, Araip.9YB8Q, Araip.DW6NB,
Araip.Z7AHD, Araip.Y99KD, Araip.93FH8, Araip.NP68U, Araip.52ZY6, Araip.Q3KHN, Araip.A9YXZ, Araip.X2AYN, Araip.JFK7U, Araip.DT0G1, Araip.NXK65, Araip.P2WD5, Araip.2U6ZD, Araip.IEJ60, Araip.83Z1E, Araip.MCM4X, Araip.5QK88, Araip.HXP6T, Araip.RE7WG, Araip.8QE72, Araip.RHB1Q, Araip.DL1WU, Araip.SJI2G, Araip.XF945, Araip.0PX5T,
Araip.2LE64, Araip.IVE29, Araip.GP0XK, Araip.FA6MH, Araip.ZR8BC, Araip.N5EVR, Araip.Y3W90, Araip.S61BF, Araip.UEX6X, Araip.2U0H9, Araip.9B5MM, Araip.MEU6J, Araip.42SFK, Araip.YQM8R, Araip.J1GZN, Araip.AML9J, Araip.UD0M6, Araip.02980, Araip.2QG75, Araip.U8LVY, Araip.TLW99, Araip.10A0F, Araip.46DGX, Araip.NC1SU, Araip.RW39D,
Araip.CCQ3W, Araip.KVI16, Araip.J95X4, Araip.MJ3JY, Araip.JEN04, Araip.0K8ZX, Araip.0RS31, Araip.14INY, Araip.B86JP, Araip.Z0Q6Q, Araip.GGN5E, Araip.U2V4A, Araip.68Y5F, Araip.KY8G4, Araip.9J3XI, Araip.AJD1E, Araip.Q9TXG, Araip.B0QVC, Araip.67HNL, Araip.6L19K, Araip.2G45E, Araip.SW658, Araip.CFP2Q, Araip.LGC2Q, Araip.PYU4A,
Araip.ZY4UZ, Araip.LJ0XR, Araip.054KN, Araip.N9N0A, Araip.BQ40M, Araip.ZU8P9, Araip.D6Q60, Araip.T0P1U, Araip.5KR1P, Araip.89BNN, Araip.9K19C, Araip.IM3IV, Araip.GJ5QE, Araip.5N6GI, Araip.06JXQ, Araip.PG7W4, Araip.X3D7D, Araip.P90X5, Araip.TT17R, Araip.B9DHE, Araip.FW6V3, Araip.T47GF, Araip.W6ST8, Araip.FK1K7, Araip.38C3W,
Araip.T1I8I, Araip.4P3PD, Araip.PCT0I, Araip.ZYL2S, Araip.K1MSZ, Araip.V3PYV, Araip.AID58, Araip.LBG1I, Araip.E9ZIR, Araip.T4ETY, Araip.NG0MG, Araip.LG7R1, Araip.CI6Y7, Araip.S5XMZ, Araip.FY1L9, Araip.V94JS, Araip.I4EZJ, Araip.91RV8, Araip.4D92M, Araip.18DX7, Araip.1Y703, Araip.LJ4VH, Araip.KHL6Q
